Organism: Georgenia soli. Proteins placed by automatic annotation (unreviewed entries).

Member: phosphoenolpyruvate guanylyltransferase (EC 2.7.7.105). Genes: fbiD (ATJ97_1654, A0A2A9ELR5)
  phosphoenolpyruvate + GTP + H(+) = enolpyruvoyl-2-diphospho-5'-guanosine + diphosphate [RHEA:30519]

Pathway: coenzyme F420 biosynthesis (cofactor biosynthesis) in Georgenia soli.
